Pathway: Ubiquinone and other terpenoid-quinone biosynthesis - Nicoliella spurrieriana
KEGG pathway lbe00130
Organism: Nicoliella spurrieriana (Prokaryotes > Bacteria > Bacilli > Nicoliella)
The steps and any description are KEGG's general ones. This genome's genes are matched to them by orthology.
Class: Metabolism > Metabolism of cofactors and vitamins

Reactions
* Phylloquinone => Phylloquinol. Phylloquinone + NADH + H+ <=> Phylloquinol + NAD+ (R03816, EC 1.6.5.2). Catalysed by NAD(P)H dehydrogenase (quinone): MOO44_02935.
* Menaquinone => Menaquinol. Menaquinone + H+ + NADH <=> Menaquinol + NAD+ (R02964, EC 1.6.5.2). Catalysed by NAD(P)H dehydrogenase (quinone): MOO44_02935.
